Organism: Hyphomonas oceanitis SCH89. Proteins placed by automatic annotation (unreviewed entries).

Sub-pathway: chorismate from D-erythrose 4-phosphate and phosphoenolpyruvate
Step 2 of 7: 3-dehydroquinate synthase (EC 4.2.3.4). Genes: aroB (HOC_05528, A0A059G9B6)
  7-phospho-2-dehydro-3-deoxy-D-arabino-heptonate = 3-dehydroquinate + phosphate [RHEA:21968]
Step 3 of 7: 3-dehydroquinate dehydratase (EC 4.2.1.10). Genes: aroQ (HOC_09669, A0A059G895)
  3-dehydroquinate = 3-dehydroshikimate + H2O [RHEA:21096]
Step 4 of 7: shikimate dehydrogenase (NADP(+)) (EC 1.1.1.25). Genes: aroE (HOC_11033, A0A059G648)
  shikimate + NADP(+) = 3-dehydroshikimate + NADPH + H(+) [RHEA:17737]
Step 5 of 7: shikimate kinase (EC 2.7.1.71). Genes: aroK (HOC_05523, A0A059GA25)
  shikimate + ATP = 3-phosphoshikimate + ADP + H(+) [RHEA:13121]
Step 6 of 7: 3-phosphoshikimate 1-carboxyvinyltransferase (EC 2.5.1.19). Genes: aroA (HOC_12077, A0A059G5M4)
  3-phosphoshikimate + phosphoenolpyruvate = 5-O-(1-carboxyvinyl)-3-phosphoshikimate + phosphate [RHEA:21256]
Step 7 of 7: chorismate synthase (EC 4.2.3.5). Genes: aroC (HOC_15347, A0A059G3N4)
  5-O-(1-carboxyvinyl)-3-phosphoshikimate = chorismate + phosphate [RHEA:21020]

Pathway: chorismate biosynthesis (metabolic intermediate biosynthesis) in Hyphomonas oceanitis SCH89.
